adenine salvage

Organism: Rhodobacter sphaeroides 2.4.1
Source: GCF_000012905Cyc 28.1 (computationally predicted pathway/genome database)

Identifier: PWY-6610
Pathway class: Adenine and Adenosine Salvage
Evidence: computational

Reaction steps:
1. H+ + H2O + adenine => ammonium + hypoxanthine (EC 3.5.4.2; ADENINE-DEAMINASE-RXN)
   enzyme: Adenine deaminase, encoded by RSP_0985
2. adenine + 5-phospho-α-D-ribose 1-diphosphate => AMP + diphosphate (EC 2.4.2.7; ADENPRIBOSYLTRAN-RXN)
   enzyme: adenine phosphoribosyltransferase, encoded by apt (RSP_1836)
3. hypoxanthine + 5-phospho-α-D-ribose 1-diphosphate => IMP + diphosphate (EC 2.4.2.8; HYPOXANPRIBOSYLTRAN-RXN)
   enzyme: xanthine phosphoribosyltransferase, encoded by gpt (RSP_2342)
   enzyme: Hypoxanthine-guanine phosphoribosyltransferase, encoded by HPRT (RSP_2786)
   follows step 1

Genes (4): RSP_0985, apt, gpt, HPRT
